AGORA2 Enterococcus faecalis ERR1203927: Terpenoid backbone biosynthesis
Organism: Enterococcus faecalis ERR1203927
12 reactions and 6 genes.

reaction | equation | compartment | EC | gene rule | PMID
DXPS: 1-deoxy-D-xylulose 5-phosphate synthase | Glyceraldehyde 3-phosphate + proton + Pyruvate -> Carbon dioxide + 1-deoxy-D-xylulose 5-phosphate | cytosol | 4.1.3.37 | - | -
DXPRIi: 1-deoxy-D-xylulose reductoisomerase | 1-deoxy-D-xylulose 5-phosphate + proton + Nicotinamide adenine dinucleotide phosphate - reduced -> 2-C-methyl-D-erythritol 4-phosphate + Nicotinamide adenine dinucleotide phosphate | cytosol | 1.1.1.267 | - | -
MEPCT: 2-C-methyl-D-erythritol 4-phosphate cytidylyltransferase | 2-C-methyl-D-erythritol 4-phosphate + CTP + proton -> 4-(cytidine 5-diphospho)-2-C-methyl-D-erythritol + Diphosphate | cytosol | 2.7.7.60 | ERR1203927.contigs.RAST.CDS.1779 | -
CDPMEK: 4-(cytidine 5-diphospho)-2-C-methyl-D-erythritol kinase | 4-(cytidine 5-diphospho)-2-C-methyl-D-erythritol + ATP -> 2-phospho-4-(cytidine 5-diphospho)-2-C-methyl-D-erythritol + ADP + proton | cytosol | 2.7.1.148 | ERR1203927.contigs.RAST.CDS.1079 | -
MECDPS: 2-C-methyl-D-erythritol 2,4-cyclodiphosphate synthase | 2-phospho-4-(cytidine 5-diphospho)-2-C-methyl-D-erythritol -> 2-C-methyl-D-erythritol 2,4-cyclodiphosphate + CMP | cytosol | 4.6.1.12 | ERR1203927.contigs.RAST.CDS.1088 | -
MECDPDH2: 2C-methyl-D-erythritol 2,4 cyclodiphosphate dehydratase | 2-C-methyl-D-erythritol 2,4-cyclodiphosphate + Nicotinamide adenine dinucleotide - reduced -> 1-hydroxy-2-methyl-2-(E)-butenyl 4-diphosphate + Water + Nicotinamide adenine dinucleotide | cytosol | 1.17.7.1 | - | -
DMPPS: 1-hydroxy-2-methyl-2-(E)-butenyl 4-diphosphate reductase (dmpp) | 1-hydroxy-2-methyl-2-(E)-butenyl 4-diphosphate + proton + Nicotinamide adenine dinucleotide - reduced -> Dimethylallyl diphosphate + Water + Nicotinamide adenine dinucleotide | cytosol | 1.17.1.2 | - | -
GGTT: geranylgeranyltranstransferase | 2-trans,6-trans,10-trans-geranylgeranyl diphosphate(3-) + Isopentenyl diphosphate -> all-trans-Pentaprenyl diphosphate + Diphosphate | cytosol | 2.5.1.81 | (ERR1203927.contigs.RAST.CDS.1827 or ERR1203927.contigs.RAST.CDS.194) or ERR1203927.contigs.RAST.CDS.195 | -
PPTT: trans-pentaprenyltranstransferase | Isopentenyl diphosphate + all-trans-Pentaprenyl diphosphate -> all-trans-Hexaprenyl diphosphate + Diphosphate | cytosol | 2.5.1.90 | (ERR1203927.contigs.RAST.CDS.1827 or ERR1203927.contigs.RAST.CDS.194) or ERR1203927.contigs.RAST.CDS.195 | -
HEXTT: trans-hexaprenyltranstransferase | all-trans-Hexaprenyl diphosphate + Isopentenyl diphosphate -> all-trans-Heptaprenyl diphosphate + Diphosphate | cytosol | 2.5.1.30 | (ERR1203927.contigs.RAST.CDS.1827 or ERR1203927.contigs.RAST.CDS.194) and ERR1203927.contigs.RAST.CDS.195 | -
HETT: all-trans-Heptaprenyltransferase | all-trans-Heptaprenyl diphosphate + Isopentenyl diphosphate -> all-trans-Octaprenyl diphosphate + Diphosphate | cytosol | 2.5.1.90 | - | -
PREN: prenyl transferase | Farnesyl diphosphate + 4 Isopentenyl diphosphate -> all-trans-Heptaprenyl diphosphate + 4 Diphosphate | cytosol | 2.5.1.30 | - | -

Genes: ERR1203927.contigs.RAST.CDS.1079, ERR1203927.contigs.RAST.CDS.1827, ERR1203927.contigs.RAST.CDS.194, ERR1203927.contigs.RAST.CDS.195, ERR1203927.contigs.RAST.CDS.1088, ERR1203927.contigs.RAST.CDS.1779